Pantothenate and CoA biosynthesis - Archaeoglobus veneficus
KEGG pathway ave00770
Organism: Archaeoglobus veneficus (Prokaryotes > Archaea > Methanobacteriota > Archaeoglobus)
Genes are placed on KEGG's reference pathway by orthology. The organism may not use every step.
Class: Metabolism > Metabolism of cofactors and vitamins

Coenzyme A biosynthesis, archaea, 2-oxoisovalerate => 4-phosphopantoate => CoA (module M00914, partly present):
1) 3-Methyl-2-oxobutanoic acid => 2-Dehydropantoate. Reaction R01226. No gene is listed for this step.
2) 2-Dehydropantoate <=> (R)-Pantoate. (R)-Pantoate + NADP+ <=> 2-Dehydropantoate + NADPH + H+ (R02472, EC 1.1.1.169). Catalysed by 2-dehydropantoate 2-reductase: Arcve_1481.
3) (R)-Pantoate => (R)-4-Phosphopantoate. ATP + (R)-Pantoate <=> ADP + (R)-4-Phosphopantoate (R09378, EC 2.7.1.169). Catalysed by pantoate kinase: Arcve_1079.
4) (R)-4-Phosphopantoate => D-4'-Phosphopantothenate. ATP + (R)-4-Phosphopantoate + beta-Alanine <=> AMP + Diphosphate + D-4'-Phosphopantothenate (R09379, EC 6.3.2.36). Catalysed by 4-phosphopantoate---beta-alanine ligase: Arcve_1265.
5) D-4'-Phosphopantothenate => (R)-4'-Phosphopantothenoyl-L-cysteine. CTP + D-4'-Phosphopantothenate + L-Cysteine <=> CMP + Diphosphate + (R)-4'-Phosphopantothenoyl-L-cysteine (R04231, EC 6.3.2.5). Catalysed by phosphopantothenoylcysteine decarboxylase / phosphopantothenate---cysteine ligase: Arcve_1078.
6) (R)-4'-Phosphopantothenoyl-L-cysteine => Pantetheine 4'-phosphate. (R)-4'-Phosphopantothenoyl-L-cysteine <=> Pantetheine 4'-phosphate + CO2 (R03269, EC 4.1.1.36). Catalysed by phosphopantothenoylcysteine decarboxylase / phosphopantothenate---cysteine ligase: Arcve_1078.
7) Pantetheine 4'-phosphate <=> Dephospho-CoA. ATP + Pantetheine 4'-phosphate <=> Diphosphate + Dephospho-CoA (R03035, EC 2.7.7.3). Catalysed by pantetheine-phosphate adenylyltransferase: Arcve_1894.
8) Dephospho-CoA => CoA. GTP + Dephospho-CoA <=> GDP + CoA (R12608, EC 2.7.1.237). Catalysed by GTP-dependent dephospho-CoA kinase: Arcve_0850.

Further reactions:
* L-Valine <=> 3-Methyl-2-oxobutanoic acid. L-Valine + 2-Oxoglutarate <=> 3-Methyl-2-oxobutanoic acid + L-Glutamate (R01214, EC 2.6.1.42). Catalysed by branched-chain amino acid aminotransferase: Arcve_1585.
* L-Aspartate => beta-Alanine. L-Aspartate <=> beta-Alanine + CO2 (R00489, EC 4.1.1.11). Catalysed by tyrosine decarboxylase / aspartate 1-decarboxylase: Arcve_0276.
* Pyruvate => (S)-2-Acetolactate. (S)-2-Acetolactate + CO2 <=> 2 Pyruvate (R00226, EC 2.2.1.6). Catalysed by acetolactate synthase I/II/III large subunit: Arcve_1420; acetolactate synthase I/III small subunit: Arcve_1421.
* (S)-2-Acetolactate => (R)-2,3-Dihydroxy-3-methylbutanoate. (R)-2,3-Dihydroxy-3-methylbutanoate + NADP+ <=> (S)-2-Acetolactate + NADPH + H+ (R04439, EC 1.1.1.86). Catalysed by ketol-acid reductoisomerase: Arcve_1393.
* (R)-2,3-Dihydroxy-3-methylbutanoate => 3-Methyl-2-oxobutanoic acid. (R)-2,3-Dihydroxy-3-methylbutanoate <=> 3-Methyl-2-oxobutanoic acid + H2O (R04441, EC 4.2.1.9). Catalysed by dihydroxy-acid dehydratase: Arcve_1358.

Modules complete in this genome:
* Valine/isoleucine biosynthesis, pyruvate => valine / 2-oxobutanoate => isoleucine (M00019)
